IKK complex recruitment mediated by RIP1

Organism: Canis familiaris
Source: Reactome R-CFA-937041

Inferred computationally, by protein orthology, from the curated human pathway; names of forms and residue numbers follow that pathway's proteins.

Evidence (PubMed): 14530355, 16115877, 16603398

Parent pathway: TRIF (TICAM1)-mediated TLR4 signaling

Steps in order:

Step 1. TRIF:activated TLR3/TLR4 complex recruits RIP1
Inputs: TICAM1:TRAM:TLR4:LY96:LPS:CD14 [endosome membrane] + 2 RIPK1 [cytosol]
Outputs: RIP1:TICAM1:TRAM:TLR4:LY96:LPS:CD14 [endosome membrane]
Inhibited by: RIPK3 [cytosol] | SARM:TICAM1:TRAM:TLR4:LY96:LPS:CD14 [endosome membrane]
Where:
  TICAM1:TRAM:TLR4:LY96:LPS:CD14 = complex of TRAM:TLR4:LY96:LPS:CD14, 2 TICAM1
  TRAM:TLR4:LY96:LPS:CD14 = complex of TLR4:LY96:LPS:CD14, 2 phospho-TICAM2
  TLR4:LY96:LPS:CD14 = complex of 2 607076 {N-asparaginyl-glycosylphosphatidylinositolethanolamine at 345}, 2 TLR4:LY96, 2 LPS
  TLR4:LY96 = complex of LY96, TLR4
  LPS = lipopolysaccharide
  phospho-TICAM2: with N-myristoylglycine at 2, O-phospho-L-serine at 16
  RIP1:TICAM1:TRAM:TLR4:LY96:LPS:CD14 = complex of TICAM1:TRAM:TLR4:LY96:LPS:CD14, 2 RIPK1
  SARM:TICAM1:TRAM:TLR4:LY96:LPS:CD14 = complex of TICAM1:TRAM:TLR4:LY96:LPS:CD14, SARM1
Evidence (PubMed): 21931591, 16115877, 15814722, 15064760, 16246838
Follows, from another pathway: TRAM:TLR4:LY96:LPS:CD14 recruits TRIF (TICAM1) (in MyD88-independent TLR4 cascade)
Next: step 2

Step 2. K63-linked ubiquitination of RIP1 bound to the activated TLR complex
Inputs: RIP1:TICAM1:TRAM:TLR4:LY96:LPS:CD14 [endosome membrane] + 2 K63polyUb [cytosol]
Outputs: K63pUb-RIP1:TICAM1:TRAM:TLR4:LY96:LPS:CD14 [endosome membrane]
Catalysed by: RIP1 ubiqutin ligases [cytosol], ubiquitin-protein transferase activity (EC 6.3.2.19)
Where:
  K63pUb-RIP1:TICAM1:TRAM:TLR4:LY96:LPS:CD14 = complex of TICAM1:TRAM:TLR4:LY96:LPS:CD14, 2 K63polyUb-RIPK1
  K63polyUb-RIPK1: with ubiquitinylated lysine at 377
  RIP1 ubiqutin ligases = any of c-IAP1:UBE2D, c-IAP2:UBE2D, TRAF6 E3/E2 ubiquitin ligase complex
  c-IAP1:UBE2D = complex of BIRC2, UBE2D1,2,3:Ubiquitin
  UBE2D1,2,3:Ubiquitin = complex of UBE2D1,2,3, ubiquitin
  UBE2D1,2,3 = any of UBE2D1 (LOC119876769), UBE2D2, UBE2D3
  ubiquitin = any of RPS27A(1-76) homologue A0A8I3NUE4, UBA52(1-76) homologue A0A8I3PFZ3, RPS27A(1-76), UBA52(1-76)
  c-IAP2:UBE2D = complex of BIRC3, UBE2D1,2,3:Ubiquitin
  TRAF6 E3/E2 ubiquitin ligase complex = complex of UBE2N:UBE2V1, TRAF6
  UBE2N:UBE2V1 = complex of Homologues of UBE2N, UBE2V1
  Homologues of UBE2N = any of UBE2N (LOC119877539), A0A8I3PGB2
Evidence (PubMed): 16547522, 21931591, 16115877, 15258597, 16603398, 11479302
Next: step 3

Step 3. IKBKG subunit of IKK complex binds polyubiquinated RIP1
Inputs: CHUK:IKBKB:IKBKG [cytosol] + K63pUb-RIP1:TICAM1:TRAM:TLR4:LY96:LPS:CD14 [endosome membrane]
Outputs: CHUK:IKBKB:IKBKG:K63pUb-RIP1:TICAM1:TRAM:TLR4:LY96:LPS:CD14 [endosome membrane]
Where:
  CHUK:IKBKB:IKBKG = complex of IKBKG, CHUK, IKBKB
  CHUK:IKBKB:IKBKG:K63pUb-RIP1:TICAM1:TRAM:TLR4:LY96:LPS:CD14 = complex of CHUK:IKBKB:IKBKG, K63pUb-RIP1:TICAM1:TRAM:TLR4:LY96:LPS:CD14
Evidence (PubMed): 16547522, 19185524, 16603398, 19303852

Members (24): A0A1S7J0A8, A0A8I3NUE4, A0A8I3PFZ3, A0A8I3PGB2, BIRC2, BIRC3, CHUK, IKBKB, IKBKG, LOC119876769, LOC119877539, LY96, RIPK1, RIPK3, RPS27A, SARM1, TICAM1, TICAM2, TLR4, TRAF6, UBA52, UBE2D2, UBE2D3, UBE2V1